Purine metabolism in Bradyrhizobium erythrophlei MT12
Subsystem of EMBL GEMs Bradyrhizobium erythrophlei MT12, a genome-scale metabolic model of Bradyrhizobium erythrophlei MT12. It holds 4 reactions and 1 gene.
The model file names no subsystems; reactions are grouped by the subsystem or pathway that their identifiers have in BiGG, VMH, KEGG or MetaCyc, so a group may be only a fragment of its pathway.

1. Allantoin transport in via proton symport
   Allantoin [extracellular space] + H+ [extracellular space] <=> Allantoin [cytosol] + H+ [cytosol]
   Genes: WP_092122596.1

2. Deoxyadenosine kinase, EC 2.7.1.76
   ATP + Deoxyadenosine => ADP + DAMP + H+  (cytosol)

3. Deoxyguanosine kinase, EC 2.7.1.113, 2.7.1.145, 2.7.1.74
   ATP + Deoxyguanosine => ADP + DGMP + H+  (cytosol)

4. Gnnuc, EC 3.2.2.8
   Guanosine + H2O => Guanine + D-Ribose  (cytosol)